A KEGG organism pathway
Organism: Anaerotignum sp. MB30-C6 (Prokaryotes > Bacteria > Clostridia > Anaerotignum)
Projected from a reference pathway through KEGG orthologs, so not all of it need apply to this organism.

## Genes
- RBQ60_11560: DNA glycosylase [K03660; EC 3.2.2.-, 4.2.99.18]
- nth (RBQ60_11675): endonuclease III [K10773; EC 3.2.2.-, 4.2.99.18]
- mutY (RBQ60_05970): A/G-specific adenine glycosylase [K03575; EC 3.2.2.31]
- RBQ60_15110: uracil-DNA glycosylase [K21929; EC 3.2.2.27]
- RBQ60_01425: uracil-DNA glycosylase [K21929; EC 3.2.2.27]
- RBQ60_02625: exodeoxyribonuclease III [K01142; EC 3.1.11.2]
- RBQ60_00875: deoxyribonuclease IV [K01151; EC 3.1.21.2]
- polA (RBQ60_05320): DNA polymerase I [K02335; EC 2.7.7.7]
- recJ (RBQ60_12905): single-stranded-DNA-specific exonuclease RecJ [K07462; EC 3.1.-.-]
- ligA (RBQ60_05135): NAD-dependent DNA ligase LigA [K01972; EC 6.5.1.2]

Name of this pathway: Base excision repair - Anaerotignum sp. MB30-C6
KEGG pathway anv03410
Class: Genetic Information Processing > Replication and repair

Base excision repair (BER) is the predominant DNA damage repair pathway for the processing of small base lesions, derived from oxidation and alkylation damages. BER is normally defined as DNA repair initiated by lesion-specific DNA glycosylases and completed by either of the two sub-pathways: short-patch BER where only one nucleotide is replaced and long-patch BER where 2-13 nucleotides are replaced. Each sub-pathway of BER relies on the formation of protein complexes that assemble at the site of the DNA lesion and facilitate repair in a coordinated fashion. This process of complex formation appears to provide an increase in specificity and efficiency to the BER pathway, thereby facilitating the maintenance of genome integrity by preventing the accumulation of highly toxic repair intermediates.
